AGORA2 Hydrotalea flava isolate 2: Glyoxylate and dicarboxylate metabolism
Organism: Hydrotalea flava isolate 2
6 reactions and 2 genes.
Reactions are grouped by the subsystem they have in other AGORA2 strains.

1. Glycolate oxidase, EC 1.1.3.15
   glycolate + O2 => glyoxylate + Hydrogen peroxide  (cytoplasm)
   Genes: unknown gene and BC379_RS01920

2. Glyoxylate Oxidase
   glyoxylate + H2O + NAD+ => 2 H+ + NADH + oxalate(2-)  (cytoplasm)
   Genes: BC379_RS03275

3. Glycolate oxidase, EC 1.1.3.15
   glycolate + Ubiquinone-8 => glyoxylate + Ubiquinol-8  (cytoplasm)
   Genes: unknown genes and BC379_RS01920

4. Glycolate oxidase, EC 1.1.3.15
   glycolate + Menaquinone 8 => glyoxylate + Menaquinol 8  (cytoplasm)
   Genes: BC379_RS01920 and unknown genes

5. Glycolate oxidase, EC 1.1.3.15
   2-Demethylmenaquinone 8 + glycolate => 2-Demethylmenaquinol 8 + glyoxylate  (cytoplasm)
   Genes: unknown gene and BC379_RS01920 and unknown gene

6. lacaldehyde reductase (S-propane-1,2-diol forming), EC 1.1.1.77
   H+ + (S)-lactaldehyde + NADH <=> (S)-propane-1,2-diol + NAD+  (cytoplasm)